Organism: Huiozyma naganishii CBS 8797. Proteins placed by automatic annotation (unreviewed entries).

Sub-pathway: S-adenosyl-L-methionine from L-methionine
Step 1 of 1: methionine adenosyltransferase (EC 2.5.1.6). Genes: KNAG0C00630 (KNAG_0C00630, J7RW28)
  L-methionine + ATP + H2O = S-adenosyl-L-methionine + phosphate + diphosphate [RHEA:21080]

Pathway: S-adenosyl-L-methionine biosynthesis (amino-acid biosynthesis) in Huiozyma naganishii CBS 8797.
